Propanoate metabolism - Acidithiobacillus sulfuriphilus
KEGG pathway asuu00640
Organism: Acidithiobacillus sulfuriphilus (Prokaryotes > Bacteria > other Pseudomonadota > Acidithiobacillus)
Derived from the reference map by orthology, which does not show that the pathway is active here.
Only part of this genome's gene assignments is listed here.
Class: Metabolism > Carbohydrate metabolism

## Reactions
Propanoyl-CoA <=> Propionyladenylate. Propionyladenylate + CoA <=> AMP + Propanoyl-CoA (R00926, EC 6.2.1.1). Catalysed by acetyl-CoA synthetase: acs (EC580_006230).
Propionyladenylate <=> Propanoate. ATP + Propanoate <=> Diphosphate + Propionyladenylate (R01354, EC 6.2.1.1). Catalysed by acetyl-CoA synthetase: acs.
Acetyl-CoA => Malonyl-CoA. ATP + Acetyl-CoA + HCO3- <=> ADP + Orthophosphate + Malonyl-CoA (R00742, EC 6.4.1.2). Catalysed by acetyl-CoA carboxylase, biotin carboxylase subunit: accC (EC580_002100); acetyl-CoA carboxylase carboxyl transferase subunit beta: accD (EC580_007390); acetyl-CoA carboxylase biotin carboxyl carrier protein: accB (EC580_002105).
Succinate <=> Succinyl-CoA. ATP + Succinate + CoA <=> ADP + Orthophosphate + Succinyl-CoA (R00405, EC 6.2.1.5). Catalysed by succinyl-CoA synthetase alpha subunit: sucD (EC580_009735); succinyl-CoA synthetase beta subunit: sucC (EC580_009745).
